# Lipid metabolism > lipid trafficking > endoplasmic reticulum-plastid lipid transfer > TGD lipid importer complex > ATPase component TGD3

Organism: Vanilla planifolia
Source: MapMan bin assignment (PLAZA 5.0)

Genes assigned to this bin (1):
- HPP92_020752

Identifier: 5.8.2.2.3
Parent bin: Lipid metabolism > lipid trafficking > endoplasmic reticulum-plastid lipid transfer > TGD lipid importer complex
